L-valine biosynthesis in Micromonospora arida

Class: Amino-acid biosynthesis. Proteins placed by automatic annotation (unreviewed entries).

Sub-pathway: L-valine from pyruvate
Step 1 of 4: acetolactate synthase (EC 2.2.1.6). Genes: DLJ58_06525 (A0A3N9XGD7), DLJ58_06520 (A0A3N9XGN5)
  2 pyruvate + H(+) = (2S)-2-acetolactate + CO2 [RHEA:25249]
Step 2 of 4: ketol-acid reductoisomerase (NADP(+)) (EC 1.1.1.86); ketol-acid reductoisomerase [NAD(P)(+)] (EC 1.1.1.383). Genes: ilvC (DLJ58_06530, A0A3N9XGW5)
  (2R)-2,3-dihydroxy-3-methylbutanoate + NADP(+) = (2S)-2-acetolactate + NADPH + H(+) [RHEA:22068]
  (2R,3R)-2,3-dihydroxy-3-methylpentanoate + NADP(+) = (S)-2-ethyl-2-hydroxy-3-oxobutanoate + NADPH + H(+) [RHEA:13493]
Step 3 of 4: dihydroxy-acid dehydratase (EC 4.2.1.9). Genes: ilvD (DLJ58_06510, A0A3N9XGL1)
  (2R)-2,3-dihydroxy-3-methylbutanoate = 3-methyl-2-oxobutanoate + H2O [RHEA:24809]
  (2R,3R)-2,3-dihydroxy-3-methylpentanoate = (S)-3-methyl-2-oxopentanoate + H2O [RHEA:27694]
Step 4 of 4: branched-chain-amino-acid transaminase (EC 2.6.1.42). Genes: DLJ58_02240 (A0A3N9XLQ9)
  L-leucine + 2-oxoglutarate = 4-methyl-2-oxopentanoate + L-glutamate [RHEA:18321]
  L-valine + 2-oxoglutarate = 3-methyl-2-oxobutanoate + L-glutamate [RHEA:24813]
  L-isoleucine + 2-oxoglutarate = (S)-3-methyl-2-oxopentanoate + L-glutamate [RHEA:24801]
Step 4 of 4: branched-chain-amino-acid transaminase (EC 2.6.1.42). Genes: DLJ58_02255 (A0A3N9XLQ6)
  L-isoleucine + 2-oxoglutarate = (S)-3-methyl-2-oxopentanoate + L-glutamate [RHEA:24801]
  L-leucine + 2-oxoglutarate = 4-methyl-2-oxopentanoate + L-glutamate [RHEA:18321]
  L-valine + 2-oxoglutarate = 3-methyl-2-oxobutanoate + L-glutamate [RHEA:24813]
Step 4 of 4: branched-chain-amino-acid transaminase (EC 2.6.1.42). Genes: DLJ58_06560 (A0A3N9XG54)
  L-isoleucine + 2-oxoglutarate = (S)-3-methyl-2-oxopentanoate + L-glutamate [RHEA:24801]
  L-valine + 2-oxoglutarate = 3-methyl-2-oxobutanoate + L-glutamate [RHEA:24813]
  L-leucine + 2-oxoglutarate = 4-methyl-2-oxopentanoate + L-glutamate [RHEA:18321]
